syringetin biosynthesis

Organism: Oryza nivara
Source: OnivaraCyc enzyme list, placed on PMN pathways by enzyme name (computationally predicted pathway/genome database)

Identifier: PWY-5391
Pathway class: Flavonol Biosynthesis
Linked pathways: (+)-dihydrokaempferol -> flavonol biosynthesis
Evidence in the reference record: computational

Summary (from the reference record of this pathway):
General background: The 3',5'-methylated flavonol syringetin and its precursor myricetin has been found throughout the plant kingdom (e.g. [PMID 1367884] [PMID 10856635] [PMID 14690384] [PMID 15806302] but as for many other flavonoids the glycosylated derivatives occur more frequently than their aglycons. The occurrence of laricitrin, the 3'-monomethylated derivative of myricetin and direct precursor for syringetin has been verified during metabolic profiling in plants [PMID 17002441]. That demonstrates the existence of that compound (and its glucosides) on its own, indicating that laricitrin is not merely a transient intermediate of the pathway as assumed earlier. The pharmaceutical importance for human health has been demonstrated for many flavonols (for example pinobanksin biosynthesis, kaempferol glycoside biosynthesis (Arabidopsis), rutin biosynthesis). Similar reports exist with regard to myricetin and its methylated derivatives. The therapeutic potential of these compounds are considerable, as antioxidants as well as their use as anti-inflammatory, antiartherosclerotic and antithrombotic agents that have been revealed in related animal research (reviewed by [PMID 9251891]). Moreover, myricetin was found to reduce the danger of skin cancer, indicating its usefulness as an anticarcinogen [PMID 3128399]. About the pathway: The enzymatic step(s) representing the entry towards the biosynthetic route of syringetin are catalyzed by enzymes that form the intermediate dihydromyricetin. That is the first flavonol bearing three hydroxyl groups on the flavonoid B-ring. Dihydromyricetin is the branch point flavonol that is central to both the formation of syringetin and the biosynthesis of corresponding anthocyanins such as delphinidin (see anthocyanin biosynthesis (delphinidin 3-O-glucoside)) and derivatives thereof (e.g. petunidin, hirsutin, ternatin). The enzymes catalyzing the formation of dihydromyrecetin are cytochrome P450 dependent monooxygenases that either introduce two hydroxyl groups to dihydrokaempferol (flavonoid 3',5'-hydroxylases)(e.g. [PMID 10476065]) or form that compound using the successive interconnection of flavonoid 3'-hydroxylase (e.g. [PMID 10504566]) and flavonoid 3',5'-hydroxylase (e.g. [PMID 10567704]) via dihydroquercetin. The 2-oxoglutarate dependent flavonol synthase catalyzing the formation of flavonols from dihydroflavonols (EC 1.14.11.23) have been found in several plants [PMID 16556978] [PMID 12620339] [PMID 12782296] however the specific conversion of dihyromyricetin to myricetin remains to be corroborated. The final step in the pathway, the 3'- and 5'-O-methylation forming laricitrin and syringetin, respectively is carried out by a unique O-methyltransferase (CrOMT2) that catalyzes two consecutive methylation steps on the same substrate. It was demonstrated that dihydromyricetin was also a suitable substrate for this enzyme. The methylation pattern corresponds to the glycosides and anthocyanins found in Catharanthus roseus which supports the involvement of CrOMT2 in their biosynthesis [PMID 12482447].

Steps:
1. (+)-dihydrokaempferol + NADPH + dioxygen => (+)-taxifolin + NADP+ + H2O (EC 1.14.13.21; RXN-525)
   enzyme: flavonoid 3'-monooxygenase, encoded by ONIVA06G07760, ONIVA02G19050, ONIVA02G14400, ONIVA05G20510, ONIVA11G04930, ONIVA02G03530, ONIVA10G05010, ONIVA09G12130, ONIVA09G12140, ONIVA09G12160, ONIVA08G25690, ONIVA03G28680, ONIVA03G26570, ONIVA03G23190, ONIVA07G20090, ONIVA07G09350
2. (+)-taxifolin + dioxygen + NADPH + H+ => (+)-dihydromyricetin + NADP+ + H2O (EC 1.14.13; RXN-13718)
   no enzyme is linked to this step in the database
3. (+)-dihydromyricetin + 2-oxoglutarate + dioxygen => myricetin + succinate + CO2 + H2O (EC 1.14.20.6; RXN-8450)
   no enzyme is linked to this step in the database
4. S-adenosyl-L-methionine + myricetin => H+ + laricitrin + S-adenosyl-L-homocysteine (EC 2.1.1.267; RXN-8451)
   no enzyme is linked to this step in the database
5. S-adenosyl-L-methionine + laricitrin => syringetin + S-adenosyl-L-homocysteine + H+ (EC 2.1.1.267; RXN-8452)
   no enzyme is linked to this step in the database

Genes (16): ONIVA06G07760, ONIVA02G19050, ONIVA02G14400, ONIVA05G20510, ONIVA11G04930, ONIVA02G03530, ONIVA10G05010, ONIVA09G12130, ONIVA09G12140, ONIVA09G12160, ONIVA08G25690, ONIVA03G28680, ONIVA03G26570, ONIVA03G23190, ONIVA07G20090, ONIVA07G09350
